A KEGG organism pathway
Organism: Cronobacter malonaticus LMG 23826 (Prokaryotes > Bacteria > Enterobacteria > Cronobacter)
Genes are placed on KEGG's reference pathway by orthology. The organism may not use every step.

[Reactions]
  Urea => Urea-1-carboxylate. ATP + Urea + HCO3- <=> ADP + Orthophosphate + Urea-1-carboxylate (R00774, EC 6.3.4.6). Catalysed by urea/guanidine carboxylase: AFK66_009510.
  Urea-1-carboxylate => CO2. Urea-1-carboxylate + H2O <=> 2 CO2 + 2 Ammonia (R00005, EC 3.5.1.54). Catalysed by allophanate hydrolase: AFK66_009505.
  ATP + Guanidine + HCO3- <=> ADP + Orthophosphate + Carboxyguanidine (R13626, EC 6.3.4.26). Catalysed by urea/guanidine carboxylase: AFK66_009510.

Name of this pathway: Atrazine degradation - Cronobacter malonaticus LMG 23826
KEGG pathway cmj00791
Class: Metabolism > Xenobiotics biodegradation and metabolism
